Carnitine biosynthesis in Aspergillus leporis

Class: Amine and polyamine biosynthesis. Proteins placed by automatic annotation (unreviewed entries).

Other members. Genes: BDV29DRAFT_193366 (A0A5N5WS60)
